Porphyrin metabolism - Roseovarius pelagicus
KEGG pathway rpel00860
Organism: Roseovarius pelagicus (Prokaryotes > Bacteria > Alphaproteobacteria > Roseovarius)
Projected from a reference pathway through KEGG orthologs, so not all of it need apply to this organism.
Class: Metabolism > Metabolism of cofactors and vitamins

## Cobalamin biosynthesis, cobyrinate a,c-diamide => cobalamin (module M00122, complete in this genome)
Step 1: Cob(II)yrinate a,c diamide => Adenosyl cobyrinate a,c diamide. 2 ATP + 2 Cob(II)yrinate a,c diamide + [Reduced NADPH---hemoprotein reductase] <=> 2 Triphosphate + 2 Adenosyl cobyrinate a,c diamide + [Oxidized NADPH---hemoprotein reductase] (R12184, EC 2.5.1.17). Catalysed by cob(I)alamin adenosyltransferase: N7U68_07405; cob(I)alamin adenosyltransferase: cobO (N7U68_07800).
Step 2: Adenosyl cobyrinate a,c diamide => Adenosyl cobyrinate hexaamide. Adenosyl cobyrinate a,c diamide + 4 L-Glutamine + 4 ATP + 4 H2O <=> Adenosyl cobyrinate hexaamide + 4 L-Glutamate + 4 Orthophosphate + 4 ADP (R05225, EC 6.3.5.10). Catalysed by adenosylcobyric acid synthase: N7U68_16685.
Step 3: Adenosyl cobyrinate hexaamide => Adenosyl cobinamide. ATP + Adenosyl cobyrinate hexaamide + (R)-1-Aminopropan-2-ol <=> ADP + Orthophosphate + Adenosyl cobinamide (R07302, EC 6.3.1.10). Catalysed by adenosylcobinamide-phosphate synthase: cbiB (N7U68_07735).
Step 4: Adenosyl cobinamide => Adenosyl cobinamide phosphate. Adenosyl cobinamide + ATP <=> Adenosyl cobinamide phosphate + ADP (R05221, EC 2.7.1.156). Catalysed by adenosylcobinamide kinase / adenosylcobinamide-phosphate guanylyltransferase: cobU (N7U68_10615). Alternatively: Adenosyl cobinamide + GTP <=> Adenosyl cobinamide phosphate + GDP (R06558, EC 2.7.1.156). Catalysed by adenosylcobinamide kinase / adenosylcobinamide-phosphate guanylyltransferase: cobU.
Alternative to steps 3-4: Adenosyl cobyrinate hexaamide => Adenosyl cobinamide phosphate. Adenosyl cobyrinate hexaamide + D-1-Aminopropan-2-ol O-phosphate + ATP <=> Adenosyl cobinamide phosphate + ADP + Orthophosphate (R06529, EC 6.3.1.10). Catalysed by adenosylcobinamide-phosphate synthase: cbiB.
Step 5: Adenosyl cobinamide phosphate => Adenosine-GDP-cobinamide. Adenosyl cobinamide phosphate + GTP <=> Adenosine-GDP-cobinamide + Diphosphate (R05222, EC 2.7.7.62). Catalysed by adenosylcobinamide kinase / adenosylcobinamide-phosphate guanylyltransferase: cobU.
Step 6: New starting compound: Dimethylbenzimidazole => N1-(5-Phospho-alpha-D-ribosyl)-5,6-dimethylbenzimidazole. Nicotinate D-ribonucleotide + Dimethylbenzimidazole <=> Nicotinate + N1-(5-Phospho-alpha-D-ribosyl)-5,6-dimethylbenzimidazole + H+ (R04148, EC 2.4.2.21). Catalysed by nicotinate-nucleotide--dimethylbenzimidazole phosphoribosyltransferase: cobT (N7U68_05790).
Step 7: N1-(5-Phospho-alpha-D-ribosyl)-5,6-dimethylbenzimidazole => alpha-Ribazole. N1-(5-Phospho-alpha-D-ribosyl)-5,6-dimethylbenzimidazole + H2O <=> alpha-Ribazole + Orthophosphate (R04594, EC 3.1.3.73). Catalysed by alpha-ribazole phosphatase: N7U68_10610.
Step 8: Adenosine-GDP-cobinamide + alpha-Ribazole => Cobamide coenzyme. Cobamide coenzyme + GMP <=> Adenosine-GDP-cobinamide + alpha-Ribazole (R05223, EC 2.7.8.26). Catalysed by adenosylcobinamide-GDP ribazoletransferase: N7U68_05795.

## Cobalamin biosynthesis, anaerobic, uroporphyrinogen III => sirohydrochlorin => cobyrinate a,c-diamide (module M00924, partly present)
Step 1: Uroporphyrinogen III => Precorrin 2. 2 S-Adenosyl-L-methionine + Uroporphyrinogen III <=> 2 S-Adenosyl-L-homocysteine + Precorrin 2 (R03194, EC 2.1.1.107). Catalysed by uroporphyrin-III C-methyltransferase / precorrin-2 dehydrogenase / sirohydrochlorin ferrochelatase: N7U68_02495; uroporphyrin-III C-methyltransferase: cobA (N7U68_13395).
Step 2: Precorrin 2 => Sirohydrochlorin. Precorrin 2 + NAD+ <=> Sirohydrochlorin + NADH + H+ (R03947, EC 1.3.1.76). Catalysed by uroporphyrin-III C-methyltransferase / precorrin-2 dehydrogenase / sirohydrochlorin ferrochelatase: N7U68_02495.
Step 3: Sirohydrochlorin => Cobalt-sirohydrochlorin. Sirohydrochlorin + Cobalt ion <=> Cobalt-sirohydrochlorin + 2 H+ (R05807, EC 4.99.1.3). Catalysed by sirohydrochlorin cobaltochelatase: N7U68_07720.
Step 4: Cobalt-sirohydrochlorin => Cobalt-factor III. Cobalt-sirohydrochlorin + S-Adenosyl-L-methionine <=> Cobalt-factor III + S-Adenosyl-L-homocysteine (R05808, EC 2.1.1.151). Catalysed by precorrin-2/cobalt-factor-2 C20-methyltransferase: cobI (N7U68_07705).
Step 5: Cobalt-factor III => Cobalt-precorrin 4. S-Adenosyl-L-methionine + Cobalt-factor III + Reduced acceptor <=> S-Adenosyl-L-homocysteine + Cobalt-precorrin 4 + Acceptor (R11580, EC 2.1.1.272). Catalysed by cobalt-precorrin 5A hydrolase / cobalt-factor III methyltransferase / precorrin-3B C17-methyltransferase: cobJ (N7U68_07700).
Step 6: Cobalt-precorrin 4 => Cobalt-precorrin 5A. Cobalt-precorrin 4 + S-Adenosyl-L-methionine <=> Cobalt-precorrin 5A + S-Adenosyl-L-homocysteine (R05810, EC 2.1.1.271). Catalysed by precorrin-4/cobalt-precorrin-4 C11-methyltransferase: cobM (N7U68_07695).
Step 7: Cobalt-precorrin 5A => Cobalt-precorrin 5B. Cobalt-precorrin 5A + H2O <=> Cobalt-precorrin 5B + Acetaldehyde (R07772, EC 3.7.1.12). Catalysed by cobalt-precorrin 5A hydrolase / cobalt-factor III methyltransferase / precorrin-3B C17-methyltransferase: cobJ.
Step 8: Cobalt-precorrin 5B => Cobalt-precorrin 6. Cobalt-precorrin 5B + S-Adenosyl-L-methionine <=> Cobalt-precorrin 6 + S-Adenosyl-L-homocysteine (R07773, EC 2.1.1.195). Catalysed by cobalt-precorrin-5B (C1)-methyltransferase: N7U68_13365.
Step 9: Cobalt-precorrin 6 => Cobalt-dihydro-precorrin 6. Cobalt-precorrin 6 + NADH + H+ <=> Cobalt-dihydro-precorrin 6 + NAD+ (R05812, EC 1.3.1.106). Catalysed by precorrin-6A/cobalt-precorrin-6A reductase: N7U68_13370.
Step 10: Cobalt-dihydro-precorrin 6 => Cobalt-precorrin 7. Cobalt-dihydro-precorrin 6 + S-Adenosyl-L-methionine <=> Cobalt-precorrin 7 + S-Adenosyl-L-homocysteine + CO2 (R07774, EC 2.1.1.196). Catalysed by precorrin-6B C5,15-methyltransferase / cobalt-precorrin-6B C5,C15-methyltransferase: cbiE (N7U68_07710).
Step 11: Cobalt-precorrin 7 => Cobalt-precorrin 8. Cobalt-precorrin 7 + S-Adenosyl-L-methionine <=> Cobalt-precorrin 8 + S-Adenosyl-L-homocysteine (R07775, EC 2.1.1.289). Catalysed by precorrin-6B C5,15-methyltransferase / cobalt-precorrin-6B C5,C15-methyltransferase: cbiE.
Step 12: Cobalt-precorrin 8 <=> Cobyrinate (R05814, EC 5.4.99.60). Catalysed by precorrin-8X/cobalt-precorrin-8 methylmutase: N7U68_07715.
Step 13: Cobyrinate => Cob(II)yrinate a,c diamide. Cobyrinate + 2 L-Glutamine + 2 ATP + 2 H2O <=> Cob(II)yrinate a,c diamide + 2 L-Glutamate + 2 ADP + 2 Orthophosphate (R05815, EC 6.3.5.11). Catalysed by cobyrinic acid a,c-diamide synthase: N7U68_13390.

## Heme biosynthesis, plants and bacteria, glutamate => heme (module M00121, partly present)
Step 1: L-Glutamate => L-Glutamyl-tRNA(Glu). tRNA(Glu) + L-Glutamate + ATP <=> L-Glutamyl-tRNA(Glu) + Diphosphate + AMP (R05578, EC 6.1.1.17). Catalysed by glutamyl-tRNA synthetase: gltX (N7U68_04510), gltX (N7U68_15605).
Step 2: L-Glutamyl-tRNA(Glu) => (S)-4-Amino-5-oxopentanoate. Reaction R04109. No gene is listed for this step.
Step 3: (S)-4-Amino-5-oxopentanoate => 5-Aminolevulinate. 5-Aminolevulinate <=> (S)-4-Amino-5-oxopentanoate (R02272, EC 5.4.3.8). Catalysed by glutamate-1-semialdehyde 2,1-aminomutase: N7U68_02755, N7U68_15985, N7U68_18740.
Step 4: 5-Aminolevulinate => Porphobilinogen. 2 5-Aminolevulinate <=> Porphobilinogen + 2 H2O (R00036, EC 4.2.1.24). Catalysed by porphobilinogen synthase: hemB (N7U68_04145).
Step 5: Porphobilinogen => Hydroxymethylbilane. 4 Porphobilinogen + H2O <=> Hydroxymethylbilane + 4 Ammonia (R00084, EC 2.5.1.61). Catalysed by hydroxymethylbilane synthase: hemC (N7U68_16545).
Step 6: Hydroxymethylbilane => Uroporphyrinogen III. Hydroxymethylbilane <=> Uroporphyrinogen III + H2O (R03165, EC 4.2.1.75). Catalysed by uroporphyrinogen-III synthase: N7U68_16610.
Step 7: Uroporphyrinogen III => Coproporphyrinogen III. Uroporphyrinogen III <=> Coproporphyrinogen III + 4 CO2 (R03197, EC 4.1.1.37). Catalysed by uroporphyrinogen decarboxylase: hemE (N7U68_16540).
Step 8: Coproporphyrinogen III => Protoporphyrinogen IX. Coproporphyrinogen III + Oxygen <=> Protoporphyrinogen IX + 2 CO2 + 2 H2O (R03220, EC 1.3.3.3). Catalysed by coproporphyrinogen III oxidase: hemF (N7U68_13585). Alternatively: Coproporphyrinogen III + 2 S-Adenosyl-L-methionine <=> Protoporphyrinogen IX + 2 CO2 + 2 L-Methionine + 2 5'-Deoxyadenosine (R06895, EC 1.3.98.3). Catalysed by oxygen-independent coproporphyrinogen III oxidase: hemN (N7U68_08110), hemN (N7U68_18800).
Step 9: Protoporphyrinogen IX => Protoporphyrin. Protoporphyrinogen IX + 3 Acceptor <=> Protoporphyrin + 3 Reduced acceptor (R12605, EC 1.3.99.-). Catalysed by protoporphyrinogen IX oxidase: N7U68_09070, N7U68_12175.
Step 10: Protoporphyrin => Heme. Protoporphyrin + Fe2+ <=> Heme + 2 H+ (R00310, EC 4.98.1.1). Catalysed by protoporphyrin/coproporphyrin ferrochelatase: hemH (N7U68_12340).

## Cobalamin biosynthesis, aerobic, uroporphyrinogen III => precorrin 2 => cobyrinate a,c-diamide (module M00925, partly present)
Step 1: Uroporphyrinogen III => Precorrin 2. Reaction R03194 (N7U68_02495, cobA), as in step 1 of module M00924.
Step 2: Precorrin 2 => Precorrin 3A. S-Adenosyl-L-methionine + Precorrin 2 <=> S-Adenosyl-L-homocysteine + Precorrin 3A + H+ (R03948, EC 2.1.1.130). Catalysed by precorrin-2/cobalt-factor-2 C20-methyltransferase: cobI.
Step 3: Precorrin 3A => Precorrin 3B. Reaction R05217. No gene is listed for this step.
Step 4: Precorrin 3B => Precorrin 4. S-Adenosyl-L-methionine + Precorrin 3B <=> S-Adenosyl-L-homocysteine + Precorrin 4 (R05180, EC 2.1.1.131). Catalysed by cobalt-precorrin 5A hydrolase / cobalt-factor III methyltransferase / precorrin-3B C17-methyltransferase: cobJ.
Step 5: Precorrin 4 => Precorrin 5. S-Adenosyl-L-methionine + Precorrin 4 <=> S-Adenosyl-L-homocysteine + Precorrin 5 (R05181, EC 2.1.1.133). Catalysed by precorrin-4/cobalt-precorrin-4 C11-methyltransferase: cobM.
Step 6: Precorrin 5 => Precorrin 6X. Reaction R05219. No gene is listed for this step.
Step 7: Precorrin 6X => Precorrin 6Y. Precorrin 6Y + NADP+ <=> Precorrin 6X + NADPH + H+ (R05150, EC 1.3.1.54). Catalysed by precorrin-6A/cobalt-precorrin-6A reductase: N7U68_13370.
Step 8: Precorrin 6Y => Precorrin 8X. 2 S-Adenosyl-L-methionine + Precorrin 6Y <=> 2 S-Adenosyl-L-homocysteine + Precorrin 8X + CO2 (R05149, EC 2.1.1.132). Catalysed by precorrin-6B C5,15-methyltransferase / cobalt-precorrin-6B C5,C15-methyltransferase: cbiE.
Step 9: Precorrin 8X <=> Hydrogenobyrinate (R05177, EC 5.4.99.61). Catalysed by precorrin-8X/cobalt-precorrin-8 methylmutase: N7U68_07715.
Step 10: Hydrogenobyrinate => Hydrogenobyrinate a,c diamide. Hydrogenobyrinate + 2 L-Glutamine + 2 ATP + 2 H2O <=> Hydrogenobyrinate a,c diamide + 2 Orthophosphate + 2 L-Glutamate + 2 ADP (R05224, EC 6.3.5.9). Catalysed by cobyrinic acid a,c-diamide synthase: N7U68_13390.
Step 11: Hydrogenobyrinate a,c diamide => Cob(II)yrinate a,c diamide. Hydrogenobyrinate a,c diamide + Cobalt ion + ATP + H2O <=> Cob(II)yrinate a,c diamide + Orthophosphate + ADP + H+ (R05227, EC 6.6.1.2). Catalysed by cobaltochelatase CobN: cobN (N7U68_07790); cobaltochelatase CobS: cobS (N7U68_05110); cobaltochelatase CobT: cobT (N7U68_05115).

## Further reactions
Coproporphyrin III => Fe-coproporphyrin III. Fe-coproporphyrin III + 2 H+ <=> Coproporphyrin III + Fe2+ (R11329, EC 4.99.1.9). Catalysed by protoporphyrin/coproporphyrin ferrochelatase: hemH.
Glycine => 5-Aminolevulinate. Succinyl-CoA + Glycine <=> 5-Aminolevulinate + CoA + CO2 (R00830, EC 2.3.1.37). Catalysed by 5-aminolevulinate synthase: hemA (N7U68_20005).
Sirohydrochlorin => Siroheme. Siroheme + 2 H+ <=> Fe2+ + Sirohydrochlorin (R02864, EC 4.99.1.4). Catalysed by uroporphyrin-III C-methyltransferase / precorrin-2 dehydrogenase / sirohydrochlorin ferrochelatase: N7U68_02495.
Cob(I)yrinate a,c diamide => Adenosyl cobyrinate a,c diamide. Cob(I)yrinate a,c diamide + ATP <=> Adenosyl cobyrinate a,c diamide + Triphosphate (R05220, EC 2.5.1.17). Catalysed by cob(I)alamin adenosyltransferase: N7U68_07405; cob(I)alamin adenosyltransferase: cobO.
Uroporphyrinogen I => Coproporphyrinogen I. Uroporphyrinogen I <=> Coproporphyrinogen I + 4 CO2 (R04972, EC 4.1.1.37). Catalysed by uroporphyrinogen decarboxylase: hemE.
Fe2+ => Fe3+. Oxygen + 4 Fe2+ + 4 H+ <=> 4 Fe3+ + 2 H2O (R00078, EC 1.16.3.1). Catalysed by bacterioferritin: bfr (N7U68_14160).
Heme => Heme O. Heme + H2O + trans,trans-Farnesyl diphosphate <=> Heme O + Diphosphate (R07411, EC 2.5.1.141). Catalysed by heme o synthase: cyoE (N7U68_15505).
Heme O => Heme A. Heme O + H2O + 2 Acceptor <=> Heme A + 2 Reduced acceptor (R07412, EC 1.17.99.9). Catalysed by heme a synthase: N7U68_04175.
Cob(I)alamin => Cobamide coenzyme. ATP + Cob(I)alamin <=> Triphosphate + Cobamide coenzyme (R01492, EC 2.5.1.17). Catalysed by cob(I)alamin adenosyltransferase: N7U68_07405; cob(I)alamin adenosyltransferase: cobO.
Cobinamide => Adenosyl cobinamide. ATP + Cobinamide <=> Triphosphate + Adenosyl cobinamide (R07268, EC 2.5.1.17). Catalysed by cob(I)alamin adenosyltransferase: N7U68_07405; cob(I)alamin adenosyltransferase: cobO.

## Modules complete in this genome
Cobalamin biosynthesis, cobyrinate a,c-diamide => cobalamin (M00122)
